Glycogen metabolism in Sulfurirhabdus autotrophica

Class: Glycan biosynthesis. Proteins placed by automatic annotation (unreviewed entries).

Other members. Genes: EDC63_1156 (A0A4R3XWZ8)
